# Glycerolipid metabolism - Pseudarthrobacter psychrotolerans
KEGG pathway psey00561
Organism: Pseudarthrobacter psychrotolerans (Prokaryotes > Bacteria > Actinomycetota > Pseudarthrobacter)
Projected from a reference pathway through KEGG orthologs, so not all of it need apply to this organism.
Class: Metabolism > Lipid metabolism

Reactions
- 1-Acyl-sn-glycerol 3-phosphate => Phosphatidate. Phosphatidate + CoA <=> 1-Acyl-sn-glycerol 3-phosphate + Acyl-CoA (R02241, EC 2.3.1.51). Catalysed by 1-acyl-sn-glycerol-3-phosphate acyltransferase: GU243_02085, GU243_02170, GU243_04240.
- sn-Glycerol 3-phosphate => Glycerol. sn-Glycerol 3-phosphate + H2O <=> Glycerol + Orthophosphate (R00841, EC 3.1.3.21). Catalysed by glycerol-1-phosphatase: GU243_01960.
- Glycerol => sn-Glycerol 3-phosphate. ATP + Glycerol <=> ADP + sn-Glycerol 3-phosphate (R00847, EC 2.7.1.30). Catalysed by glycerol kinase: glpK (GU243_04990).
- 1,2-Diacyl-sn-glycerol => Phosphatidate. ATP + 1,2-Diacyl-sn-glycerol <=> ADP + Phosphatidate (R02240, EC 2.7.1.107). Catalysed by diacylglycerol kinase (ATP): GU243_21370.
- Digalactosyl-diacylglycerol => 1,2-Diacyl-3-beta-D-galactosyl-sn-glycerol. Digalactosyl-diacylglycerol + H2O <=> 1,2-Diacyl-3-beta-D-galactosyl-sn-glycerol + D-Galactose (R04470, EC 3.2.1.22). Catalysed by alpha-galactosidase: GU243_12305.
- 1,2-Diacyl-sn-glycerol => 1,2-Diacyl-3-alpha-D-glucosyl-sn-glycerol. UDP-glucose + 1,2-Diacyl-sn-glycerol <=> UDP + 1,2-Diacyl-3-alpha-D-glucosyl-sn-glycerol (R10850, EC 2.4.1.337). Catalysed by 1,2-diacylglycerol 3-alpha-glucosyltransferase: GU243_01150.
- Glycerone => Glycerone phosphate. Phosphoenolpyruvate + Glycerone <=> Pyruvate + Glycerone phosphate (R01012, EC 2.7.1.121). Catalysed by phosphoenolpyruvate---glycerone phosphotransferase subunit DhaL: dhaL (GU243_17770).
- D-Glyceraldehyde <=> D-Glycerate. D-Glyceraldehyde + NAD+ + H2O <=> D-Glycerate + NADH + H+ (R01752, EC 1.2.1.3). Catalysed by aldehyde dehydrogenase (NAD+): GU243_13515.
- D-Glycerate => 2-Phospho-D-glycerate. D-Glycerate + ATP <=> 2-Phospho-D-glycerate + ADP (R08572, EC 2.7.1.165). Catalysed by glycerate 2-kinase: GU243_13145, GU243_17405.
- Glycerol <=> D-Glyceraldehyde. Glycerol + NADP+ <=> D-Glyceraldehyde + NADPH + H+ (R01041, EC 1.1.1.2). Catalysed by alcohol dehydrogenase (NADP+): GU243_07240.
